Organism: Casuarius casuarius. Proteins placed by automatic annotation (unreviewed entries).

Other members. Genes: Papss2 (CASCAS_R01828, A0A7K8N4D0), Papss1 (CASCAS_R11315, A0A7K8NMJ6)

Pathway: sulfate assimilation (sulfur metabolism) in Casuarius casuarius.
